Pathway: Hedgehog signaling pathway - fly - Pieris rapae (cabbage white)
KEGG pathway prap04341
Organism: Pieris rapae (cabbage white) (Eukaryotes > Animals > Insects > Lepidoptera)
Derived from the reference map by orthology, which does not show that the pathway is active here.
Class: Environmental Information Processing > Signal transduction

Interactions and regulation (reference wiring, genes placed by orthology):
  Key: -> activation, -| inhibition, => induced expression, =| repressed expression, --- binding, -+- dissociation, ..> indirect effect, -/- lost interaction, ... state change.
  ptc -| smo
  hh --- boi
  hh -> ptc (binding/association)
  boi --- ptc
  Su(fu) --- ci
  cos --- ci; fu; Pka-C1 group (Pka-C1, 110992558 [PKA], 110992559 [PKA], 110992560 [PKA], 110994192 [PKA]); CKIalpha/gish/dco; sgg
  sgg -> ci (phosphorylation)
  CKIalpha/gish/dco -> ci (phosphorylation)
  Pka-C1 group -> ci (phosphorylation)
  Smurf -> ptc
  fu -| Su(fu)
  fu -> cos; ci (phosphorylation)
  Su(fu) -| ci
  cos --- smo
  CKIalpha/gish/dco -> smo (phosphorylation)
  Pka-C1 group -> smo (phosphorylation)
  Gprk2 -> smo (phosphorylation)
  The complex of slmb + Cul1 + SkpA + Roc1a ubiquitinates ci
  ci =| rdx/110999859 [SPOP]/110991861 [SPOP]; ptc; dpp; Inv/110993443 [EN]
  The complex of Cul3 + rdx/110999859 [SPOP]/110991861 [SPOP] ubiquitinates ci
  ci => rdx/110999859 [SPOP]/110991861 [SPOP]; ptc; dpp; Inv/110993443 [EN]

Genes:
  ptc (111003839): protein patched [K06225]
  smo (111003648): protein smoothened [K06226]
  cos (110994372): kinesin-like protein costa [K06227]
  fu (110994598): serine/threonine-protein kinase fused [K06228; EC 2.7.11.1]
  110992558: cAMP-dependent protein kinase catalytic subunit alpha-like [K04345; EC 2.7.11.11]
  110992559: cAMP-dependent protein kinase catalytic subunit 1-like [K04345; EC 2.7.11.11]
  110992560: cAMP-dependent protein kinase catalytic subunit beta-like [K04345; EC 2.7.11.11]
  Pka-C1 (110992626): cAMP-dependent protein kinase catalytic subunit 1 [K04345; EC 2.7.11.11]
  110994192: cAMP-dependent protein kinase catalytic subunit 1-like [K04345; EC 2.7.11.11]
  CKIalpha (110998930): casein kinase I isoform X2 [K08957; EC 2.7.11.1]
  gish (111004264): casein kinase I isoform X1 [K08958; EC 2.7.11.1]
  dco (110993581): casein kinase I [K08960; EC 2.7.11.1]
  sgg (110992991): glycogen synthase kinase-3 beta isoform X1 [K03083; EC 2.7.11.26]
  ci (110994588): transcriptional activator cubitus interruptus isoform X1 [K16799]
  Su(fu) (110995028): suppressor of fused homolog [K06229]
  slmb (110996174): beta-TrCP isoform X1 [K03362]
  Cul1 (110997214): cullin-1 [K03347]
  SkpA (110992864): S-phase kinase-associated protein 1 [K03094]
  Roc1a (110992851): RING-box protein 1A [K03868; EC 2.3.2.32]
  110999859: speckle-type POZ protein-like [K10523]
  110991861: BTB/POZ and MATH domain-containing protein 2 [K10523]
  rdx (111001000): speckle-type POZ protein isoform X1 [K10523]
  dpp (111000988): protein decapentaplegic [K04662]
  Inv (110993436): homeobox protein invected [K09319]
  110993443: segmentation polarity homeobox protein engrailed [K09319]
  hh (110996957): tiggy-winkle hedgehog protein [K06224]
  rasp (110995839): protein-cysteine N-palmitoyltransferase Rasp isoform X1 [K24678; EC 2.3.1.-]
  disp (110999082): protein dispatched [K24680]
  boi (110998252): interference hedgehog [K20245]
  Smurf (111002814): E3 ubiquitin-protein ligase SMURF2 [K04678; EC 2.3.2.26]
  Gprk2 (110998692): G protein-coupled receptor kinase 2 isoform X1 [K08291; EC 2.7.11.16]
  Cul3 (110999838): cullin-3 [K03869]
